Heme O biosynthesis in Mycolicibacterium insubricum

Class: Porphyrin-containing compound metabolism. Proteins placed by automatic annotation (unreviewed entries).

Sub-pathway: heme O from protoheme
Step 1 of 1: heme o synthase (EC 2.5.1.141). Genes: ctaB (BST26_09330, A0A1X0DFC0)
  heme b + (2E,6E)-farnesyl diphosphate + H2O = Fe(II)-heme o + diphosphate [RHEA:28070]
